A KEGG organism pathway
Organism: Charadrius vociferus (killdeer) (Eukaryotes > Animals > Birds > other Neoaves)
Derived from the reference map by orthology, which does not show that the pathway is active here.

## Reaction sequence 1
Step 1: Pyruvate + Thiamin diphosphate => 2-(alpha-Hydroxyethyl)thiamine diphosphate. Pyruvate + Thiamin diphosphate <=> 2-(alpha-Hydroxyethyl)thiamine diphosphate + CO2 (R00014, EC 1.2.4.1). Catalysed by pyruvate dehydrogenase E1 component subunit alpha: PDHA1 (104286246); pyruvate dehydrogenase E1 component subunit beta: PDHB (104293074).
Step 2: 2-(alpha-Hydroxyethyl)thiamine diphosphate + Enzyme N6-(lipoyl)lysine <=> [Dihydrolipoyllysine-residue acetyltransferase] S-acetyldihydrolipoyllysine + Thiamin diphosphate (R03270, EC 1.2.4.1). Catalysed by pyruvate dehydrogenase E1 component subunit alpha: PDHA1; pyruvate dehydrogenase E1 component subunit beta: PDHB.
Step 3: [Dihydrolipoyllysine-residue acetyltransferase] S-acetyldihydrolipoyllysine => Acetyl-CoA + Enzyme N6-(dihydrolipoyl)lysine. Acetyl-CoA + Enzyme N6-(dihydrolipoyl)lysine <=> CoA + [Dihydrolipoyllysine-residue acetyltransferase] S-acetyldihydrolipoyllysine (R02569, EC 2.3.1.12). Catalysed by pyruvate dehydrogenase E2 component (dihydrolipoyllysine-residue acetyltransferase): DLAT (104284180).
  Alternative to steps 1-3: Pyruvate => Acetyl-CoA. Pyruvate + CoA + NAD+ <=> Acetyl-CoA + CO2 + NADH + H+ (R00209, EC 1.2.1.104). Catalysed by pyruvate dehydrogenase E1 component subunit alpha: PDHA1; pyruvate dehydrogenase E1 component subunit beta: PDHB; dihydrolipoyl dehydrogenase: DLD (104291611); pyruvate dehydrogenase E2 component (dihydrolipoyllysine-residue acetyltransferase): DLAT.
Step 4: Enzyme N6-(dihydrolipoyl)lysine <=> Enzyme N6-(lipoyl)lysine. Enzyme N6-(dihydrolipoyl)lysine + NAD+ <=> Enzyme N6-(lipoyl)lysine + NADH + H+ (R07618, EC 1.8.1.4). Catalysed by dihydrolipoyl dehydrogenase: DLD.

## Reaction sequence 2
Step 1: Glycine + Lipoylprotein <=> [Protein]-S8-aminomethyldihydrolipoyllysine + CO2 (R03425, EC 1.4.4.2). Catalysed by glycine cleavage system P protein (glycine dehydrogenase): GLDC (104291430).
Step 2: [Protein]-S8-aminomethyldihydrolipoyllysine + Tetrahydrofolate <=> Dihydrolipoylprotein + 5,10-Methylenetetrahydrofolate + Ammonia (R04125, EC 2.1.2.10). Catalysed by glycine cleavage system T protein (aminomethyltransferase): 104294722.
Step 3: Dihydrolipoylprotein <=> Lipoylprotein. Dihydrolipoylprotein + NAD+ <=> Lipoylprotein + NADH + H+ (R03815, EC 1.8.1.4). Catalysed by dihydrolipoyl dehydrogenase: DLD.
Step 4: From the substrate of step 2: Glycine + Tetrahydrofolate => Ammonia + 5,10-Methylenetetrahydrofolate. Glycine + Tetrahydrofolate + NAD+ <=> 5,10-Methylenetetrahydrofolate + Ammonia + CO2 + NADH + H+ (R01221, EC 1.4.1.27). Catalysed by glycine cleavage system P protein (glycine dehydrogenase): GLDC; dihydrolipoyl dehydrogenase: DLD; glycine cleavage system T protein (aminomethyltransferase): 104294722; glycine cleavage system H protein: GCSH (104291195).

## Reaction sequence 3
Step 1: Octanoyl-[acp] => [Glycine cleavage system H]-N6-octanoyl-L-lysine. Octanoyl-[acp] + Glycine cleavage system H <=> [Glycine cleavage system H]-N6-octanoyl-L-lysine + Acyl-carrier protein (R12428, EC 2.3.1.181). Catalysed by lipoyl(octanoyl) transferase 2: LIPT2 (104291747).
Step 2: [Glycine cleavage system H]-N6-octanoyl-L-lysine => Dihydrolipoylprotein. [Glycine cleavage system H]-N6-octanoyl-L-lysine + [Fe-S] cluster scaffold protein carrying a [4Fe-4S]2+ cluster + 2 S-Adenosyl-L-methionine + 2 Reduced [2Fe-2S] ferredoxin + 8 H+ <=> Dihydrolipoylprotein + [Fe-S] cluster scaffold protein + 2 Hydrogen sulfide + 4 Fe2+ + 2 L-Methionine + 2 5'-Deoxyadenosine + 2 Oxidized [2Fe-2S] ferredoxin (R12424, EC 2.8.1.8). Catalysed by lipoyl synthase: LIAS (104286409).
Step 3: Dihydrolipoylprotein => Enzyme N6-(dihydrolipoyl)lysine. Dihydrolipoylprotein + Lipoyl-carrier protein E2 <=> Glycine cleavage system H + Enzyme N6-(dihydrolipoyl)lysine (R12432, EC 2.3.1.204). Catalysed by lipoyltransferase 1: LIPT1 (104284725).

## Reaction sequence 4
Step 1: Octanoyl-[acp] => [Lipoyl-carrier protein E2]-N6-octanoyl-L-lysine. Octanoyl-[acp] + Lipoyl-carrier protein E2 <=> [Lipoyl-carrier protein E2]-N6-octanoyl-L-lysine + Acyl-carrier protein (R12427, EC 2.3.1.181). Catalysed by lipoyltransferase 1: LIPT1.
Step 2: [Lipoyl-carrier protein E2]-N6-octanoyl-L-lysine => Enzyme N6-(dihydrolipoyl)lysine. [Lipoyl-carrier protein E2]-N6-octanoyl-L-lysine + [Fe-S] cluster scaffold protein carrying a [4Fe-4S]2+ cluster + 2 S-Adenosyl-L-methionine + 2 Reduced [2Fe-2S] ferredoxin + 8 H+ <=> Enzyme N6-(dihydrolipoyl)lysine + [Fe-S] cluster scaffold protein + 2 Hydrogen sulfide + 4 Fe2+ + 2 L-Methionine + 2 5'-Deoxyadenosine + 2 Oxidized [2Fe-2S] ferredoxin (R12423, EC 2.8.1.8). Catalysed by lipoyl synthase: LIAS.
Step 3: From the substrate of step 1: Octanoyl-[acp] => [Glycine cleavage system H]-N6-octanoyl-L-lysine. Reaction R12428 (LIPT2), as in step 1 of reaction sequence 3.
Step 4: [Glycine cleavage system H]-N6-octanoyl-L-lysine => Dihydrolipoylprotein. Reaction R12424 (LIAS), as in step 2 of reaction sequence 3.

## Further reactions
  Links Enzyme N6-(dihydrolipoyl)lysine + 2-Methylpropanoyl-CoA and [Dihydrolipoyllysine-residue (2-methylpropanoyl)transferase] S-(2-methylpropanoyl)dihydrolipoyllysine. 2-Methylpropanoyl-CoA + Enzyme N6-(dihydrolipoyl)lysine <=> CoA + [Dihydrolipoyllysine-residue (2-methylpropanoyl)transferase] S-(2-methylpropanoyl)dihydrolipoyllysine (R02662, EC 2.3.1.168). Catalysed by 2-oxoisovalerate dehydrogenase E2 component (dihydrolipoyl transacylase): DBT (104286335).
  Links Enzyme N6-(dihydrolipoyl)lysine + (S)-2-Methylbutanoyl-CoA and [Dihydrolipoyllysine-residue (2-methylpropanoyl)transferase] S-(2-methylbutanoyl)dihydrolipoyllysine. (S)-2-Methylbutanoyl-CoA + Enzyme N6-(dihydrolipoyl)lysine <=> CoA + [Dihydrolipoyllysine-residue (2-methylpropanoyl)transferase] S-(2-methylbutanoyl)dihydrolipoyllysine (R03174, EC 2.3.1.168). Catalysed by 2-oxoisovalerate dehydrogenase E2 component (dihydrolipoyl transacylase): DBT.
  Links Enzyme N6-(dihydrolipoyl)lysine + 3-Methylbutanoyl-CoA and [Dihydrolipoyllysine-residue (2-methylpropanoyl)transferase] S-(3-methylbutanoyl)dihydrolipoyllysine. 3-Methylbutanoyl-CoA + Enzyme N6-(dihydrolipoyl)lysine <=> CoA + [Dihydrolipoyllysine-residue (2-methylpropanoyl)transferase] S-(3-methylbutanoyl)dihydrolipoyllysine (R04097, EC 2.3.1.168). Catalysed by 2-oxoisovalerate dehydrogenase E2 component (dihydrolipoyl transacylase): DBT.
  2-Oxoglutarate + Thiamin diphosphate => 3-Carboxy-1-hydroxypropyl-ThPP. 2-Oxoglutarate + Thiamin diphosphate <=> 3-Carboxy-1-hydroxypropyl-ThPP + CO2 (R00621, EC 1.2.4.2). Catalysed by 2-oxoglutarate dehydrogenase E1 component: OGDHL (104293535), OGDH (104282135).
  3-Carboxy-1-hydroxypropyl-ThPP + Enzyme N6-(lipoyl)lysine <=> [Dihydrolipoyllysine-residue succinyltransferase] S-succinyldihydrolipoyllysine + Thiamin diphosphate (R03316, EC 1.2.4.2). Catalysed by 2-oxoglutarate dehydrogenase E1 component: OGDHL, OGDH.
  Links Thiamin diphosphate + 3-Methyl-2-oxobutanoic acid and 2-Methyl-1-hydroxypropyl-ThPP. 3-Methyl-2-oxobutanoic acid + Thiamin diphosphate <=> 2-Methyl-1-hydroxypropyl-ThPP + CO2 (R07599, EC 1.2.4.4). Catalysed by 2-oxoisovalerate dehydrogenase E1 component subunit beta: BCKDHB (104288636).
  Links 2-Methyl-1-hydroxypropyl-ThPP + Enzyme N6-(lipoyl)lysine and Thiamin diphosphate + [Dihydrolipoyllysine-residue (2-methylpropanoyl)transferase] S-(2-methylpropanoyl)dihydrolipoyllysine. 2-Methyl-1-hydroxypropyl-ThPP + Enzyme N6-(lipoyl)lysine <=> [Dihydrolipoyllysine-residue (2-methylpropanoyl)transferase] S-(2-methylpropanoyl)dihydrolipoyllysine + Thiamin diphosphate (R07600, EC 1.2.4.4). Catalysed by 2-oxoisovalerate dehydrogenase E1 component subunit beta: BCKDHB.
  Links Thiamin diphosphate + 4-Methyl-2-oxopentanoate and 3-Methyl-1-hydroxybutyl-ThPP. 4-Methyl-2-oxopentanoate + Thiamin diphosphate <=> 3-Methyl-1-hydroxybutyl-ThPP + CO2 (R07601, EC 1.2.4.4). Catalysed by 2-oxoisovalerate dehydrogenase E1 component subunit beta: BCKDHB.
  Links 3-Methyl-1-hydroxybutyl-ThPP + Enzyme N6-(lipoyl)lysine and Thiamin diphosphate + [Dihydrolipoyllysine-residue (2-methylpropanoyl)transferase] S-(3-methylbutanoyl)dihydrolipoyllysine. 3-Methyl-1-hydroxybutyl-ThPP + Enzyme N6-(lipoyl)lysine <=> [Dihydrolipoyllysine-residue (2-methylpropanoyl)transferase] S-(3-methylbutanoyl)dihydrolipoyllysine + Thiamin diphosphate (R07602, EC 1.2.4.4). Catalysed by 2-oxoisovalerate dehydrogenase E1 component subunit beta: BCKDHB.
  Links Thiamin diphosphate + (S)-3-Methyl-2-oxopentanoic acid and 2-Methyl-1-hydroxybutyl-ThPP. (S)-3-Methyl-2-oxopentanoic acid + Thiamin diphosphate <=> 2-Methyl-1-hydroxybutyl-ThPP + CO2 (R07603, EC 1.2.4.4). Catalysed by 2-oxoisovalerate dehydrogenase E1 component subunit beta: BCKDHB.
  Links 2-Methyl-1-hydroxybutyl-ThPP + Enzyme N6-(lipoyl)lysine and Thiamin diphosphate + [Dihydrolipoyllysine-residue (2-methylpropanoyl)transferase] S-(2-methylbutanoyl)dihydrolipoyllysine. 2-Methyl-1-hydroxybutyl-ThPP + Enzyme N6-(lipoyl)lysine <=> [Dihydrolipoyllysine-residue (2-methylpropanoyl)transferase] S-(2-methylbutanoyl)dihydrolipoyllysine + Thiamin diphosphate (R07604, EC 1.2.4.4). Catalysed by 2-oxoisovalerate dehydrogenase E1 component subunit beta: BCKDHB.
  Thiamin diphosphate + 2-Oxoadipate => 4-Carboxy-1-hydroxybutyryl-ThPP. 2-Oxoadipate + Thiamin diphosphate <=> 4-Carboxy-1-hydroxybutyryl-ThPP + CO2 (R13166, EC 1.2.4.-). Catalysed by 2-oxoadipate dehydrogenase E1 component: DHTKD1 (104284652).
  4-Carboxy-1-hydroxybutyryl-ThPP + Enzyme N6-(lipoyl)lysine <=> [Dihydrolipoyllysine-residue succinyltransferase] S-glutaryldihydrolipoyllysine + Thiamin diphosphate (R13167, EC 1.2.4.-). Catalysed by 2-oxoadipate dehydrogenase E1 component: DHTKD1.
  [Dihydrolipoyllysine-residue succinyltransferase] S-glutaryldihydrolipoyllysine => Enzyme N6-(dihydrolipoyl)lysine + Glutaryl-CoA. Glutaryl-CoA + Enzyme N6-(dihydrolipoyl)lysine <=> CoA + [Dihydrolipoyllysine-residue succinyltransferase] S-glutaryldihydrolipoyllysine (R02571, EC 2.3.1.61). Catalysed by 2-oxoglutarate dehydrogenase E2 component (dihydrolipoamide succinyltransferase): DLST (104288259).
  [Dihydrolipoyllysine-residue succinyltransferase] S-succinyldihydrolipoyllysine => Succinyl-CoA + Enzyme N6-(dihydrolipoyl)lysine. Succinyl-CoA + Enzyme N6-(dihydrolipoyl)lysine <=> CoA + [Dihydrolipoyllysine-residue succinyltransferase] S-succinyldihydrolipoyllysine (R02570, EC 2.3.1.61). Catalysed by 2-oxoglutarate dehydrogenase E2 component (dihydrolipoamide succinyltransferase): DLST.
  Lipoyl-AMP => Enzyme N6-(lipoyl)lysine. Lipoyl-AMP + Lipoyl-carrier protein E2 <=> Enzyme N6-(lipoyl)lysine + AMP (R12450). Catalysed by lipoyltransferase 1: LIPT1.

This pathway is Lipoic acid metabolism - Charadrius vociferus (killdeer).
KEGG pathway cvf00785
Class: Metabolism > Metabolism of cofactors and vitamins

## Modules complete in this genome
  Glycine cleavage system (M00621)
  Pyruvate oxidation, pyruvate => acetyl-CoA (M00307)
  Lipoic acid biosynthesis, eukaryotes, octanoyl-ACP => dihydrolipoyl-H (M00882)
  Lipoic acid biosynthesis, animals and bacteria, octanoyl-ACP => dihydrolipoyl-H => dihydrolipoyl-E2 (M00883)
